Solute transport > primary active transport > V-type ATPase complex > membrane V0 subcomplex > subunit d
Fragaria vesca, MapMan bin assignment (PLAZA 5.0)

Identifier: 24.1.1.1.3
Parent bin: Solute transport > primary active transport > V-type ATPase complex > membrane V0 subcomplex

Genes assigned to this bin (1):
- FvH4_6g49160
